Target: Slc61a1
Organism: Rattus norvegicus (translated from human by orthology)
Evidence: text mining, prediction, high-throughput screens or automatic expansion of pathway diagrams; not curated as such by hand
Identifier: B1WC12

Text-mined or predicted regulation:
E2f4 regulates transcription of Slc61a1 [ARACNe-GTEx, HTRIdb, PAZAR, DoRothEA confidence D; PMID 17531812]
Transcription factors without a cited paper, each regulates transcription of Slc61a1: A0A8I5ZMQ8, Ets1, Foxa1, Hnf4a, Mitf, Tfap2c [PAZAR, DoRothEA confidence D]; Srebf1 [ReMap, DoRothEA confidence D]